# Carbon fixation in photosynthetic organisms - Basfia succiniciproducens
KEGG pathway bsun00710
Organism: Basfia succiniciproducens (Prokaryotes > Bacteria > other Gammaproteobacteria > Basfia)
Genes are placed on KEGG's reference pathway by orthology. The organism may not use every step.
Class: Metabolism > Energy metabolism

CAM (Crassulacean acid metabolism), dark (module M00168, complete in this genome):
1. Phosphoenolpyruvate + CO2 => Oxaloacetate. Orthophosphate + Oxaloacetate <=> H2O + Phosphoenolpyruvate + CO2 (R00345, EC 4.1.1.31). Catalysed by phosphoenolpyruvate carboxylase: A4G13_02810.
2. Oxaloacetate => (S)-Malate. (S)-Malate + NAD+ <=> Oxaloacetate + NADH + H+ (R00342, EC 1.1.1.37). Catalysed by malate dehydrogenase: A4G13_03955.

Reductive pentose phosphate cycle (Calvin cycle) (module M00165, partly present):
1. CO2 + D-Ribulose 1,5-bisphosphate => 3-Phospho-D-glycerate. Reaction R00024. No gene is listed for this step.
2. 3-Phospho-D-glycerate => 3-Phospho-D-glyceroyl phosphate. ATP + 3-Phospho-D-glycerate <=> ADP + 3-Phospho-D-glyceroyl phosphate (R01512, EC 2.7.2.3). Catalysed by phosphoglycerate kinase: A4G13_09680.
3. 3-Phospho-D-glyceroyl phosphate => D-Glyceraldehyde 3-phosphate. D-Glyceraldehyde 3-phosphate + Orthophosphate + NAD+ <=> 3-Phospho-D-glyceroyl phosphate + NADH + H+ (R01061, EC 1.2.1.12). Catalysed by glyceraldehyde 3-phosphate dehydrogenase (phosphorylating): A4G13_06025.
4. D-Glyceraldehyde 3-phosphate <=> Glycerone phosphate (R01015, EC 5.3.1.1). Catalysed by triosephosphate isomerase (TIM): A4G13_02925, A4G13_10045.
5. D-Glyceraldehyde 3-phosphate + Glycerone phosphate => D-Fructose 1,6-bisphosphate. D-Fructose 1,6-bisphosphate <=> Glycerone phosphate + D-Glyceraldehyde 3-phosphate (R01068, EC 4.1.2.13). Catalysed by fructose-bisphosphate aldolase, class II: A4G13_09675.
6. D-Fructose 1,6-bisphosphate => D-Fructose 6-phosphate. D-Fructose 1,6-bisphosphate + H2O <=> D-Fructose 6-phosphate + Orthophosphate (R00762, EC 3.1.3.11). Catalysed by fructose-1,6-bisphosphatase II: A4G13_08230; fructose-1,6-bisphosphatase I: A4G13_05520.
7. D-Fructose 6-phosphate + D-Glyceraldehyde 3-phosphate <=> D-Erythrose 4-phosphate + D-Xylulose 5-phosphate (R01067, EC 2.2.1.1). Catalysed by transketolase: A4G13_09085.
8. D-Erythrose 4-phosphate + Glycerone phosphate => Sedoheptulose 1,7-bisphosphate. Sedoheptulose 1,7-bisphosphate <=> Glycerone phosphate + D-Erythrose 4-phosphate (R01829, EC 4.1.2.13). Catalysed by fructose-bisphosphate aldolase, class II: A4G13_09675.
9. From the product of step 7: D-Erythrose 4-phosphate + D-Fructose 6-phosphate => Sedoheptulose 7-phosphate + D-Glyceraldehyde 3-phosphate. Sedoheptulose 7-phosphate + D-Glyceraldehyde 3-phosphate <=> D-Erythrose 4-phosphate + D-Fructose 6-phosphate (R08575, EC 2.2.1.2). Catalysed by transaldolase: A4G13_08565.
10. From the product of step 8: Sedoheptulose 1,7-bisphosphate => Sedoheptulose 7-phosphate. Reaction R01845. No gene is listed for this step.
11. Sedoheptulose 7-phosphate + D-Glyceraldehyde 3-phosphate <=> D-Ribose 5-phosphate + D-Xylulose 5-phosphate (R01641, EC 2.2.1.1). Catalysed by transketolase: A4G13_09085.
12. D-Ribose 5-phosphate <=> D-Ribulose 5-phosphate (R01056, EC 5.3.1.6). Catalysed by ribose 5-phosphate isomerase A: A4G13_06050; ribose 5-phosphate isomerase B: A4G13_02900, A4G13_10305.
13. From the product of step 11: D-Xylulose 5-phosphate => D-Ribulose 5-phosphate. D-Ribulose 5-phosphate <=> D-Xylulose 5-phosphate (R01529, EC 5.1.3.1). Catalysed by ribulose-phosphate 3-epimerase: A4G13_08700.
14. D-Ribulose 5-phosphate => D-Ribulose 1,5-bisphosphate. Reaction R01523. No gene is listed for this step.

Further reactions:
* Oxaloacetate => Phosphoenolpyruvate. ATP + Oxaloacetate <=> ADP + Phosphoenolpyruvate + CO2 (R00341, EC 4.1.1.49). Catalysed by phosphoenolpyruvate carboxykinase (ATP): A4G13_08390.
* (S)-Malate <=> Pyruvate + CO2. (S)-Malate + NADP+ <=> Pyruvate + CO2 + NADPH + H+ (R00216, EC 1.1.1.40). Catalysed by malate dehydrogenase (oxaloacetate-decarboxylating)(NADP+): A4G13_10330.

Modules complete in this genome:
* CAM (Crassulacean acid metabolism), dark (M00168)
